A KEGG organism pathway
Organism: Echinops telfairi (small Madagascar hedgehog) (Eukaryotes > Animals > Mammals > other Eutheria)
Projected from a reference pathway through KEGG orthologs, so not all of it need apply to this organism.

[Interactions and regulation (reference wiring, genes placed by orthology)]
- Retinoate/9-cis-Retinoic acid has lost its interaction with the complex of RXRA/RXRB/RXRG + RARB.
- BCL2 inhibits BAX.
- TP53/101647784 [TP53] has lost its interaction with CDKN1A, GADD45A/GADD45B/GADD45G, BAX, BAK1, DDB2 and POLK.
- 101650600 [CYC]/101661288 [CYC] has lost its interaction with CASP9.
- CASP9 has lost its interaction with CASP3.
- APAF1 has lost its interaction with CASP9.
- E2F1/E2F2/E2F3 dissociates from RB1.
- The complex of MAX + MYC induces expression of the complex of CDK4/CDK6 + CCND1 and CKS2 group (CKS2, 115868772 [CKS1], 115872862 [CKS1], 115873335 [CKS1]).
- The complex of MAX + MYC inhibits ZBTB17.
- ZBTB17 induces expression of 101653356 [CDKN2B].
- 101653356 [CDKN2B] inhibits the complex of CDK4/CDK6 + CCND1.
- The complex of CDK4/CDK6 + CCND1 phosphorylates RB1.
- CKS2 group activates SKP2.
- SKP2 inhibits CDKN1B.
- CDKN1B inhibits the complex of CCNE1/CCNE2 + CDK2.
- The complex of CCNE1/CCNE2 + CDK2 phosphorylates RB1.
- LAMC1 group (LAMC1, LAMB1, LAMA1, LAMA2, FN1, COL4A1, COL4A2, COL4A4, COL4A3, COL4A6, COL4A5, LAMA5, LAMA3, LAMA4, LAMB2, LAMB3, LAMC2, LAMC3, 101657059 [LAMB2]) activates the complex of ITGB1 + ITGA2B group (ITGA2B, ITGA2, ITGA3, ITGA6, ITGAV).
- The complex of ITGB1 + ITGA2B group activates PTK2.
- PTK2 activates PIK3CD group (PIK3CD, PIK3CA, PIK3CB, PIK3R1, PIK3R2, 101657368 [PIK3R1_2_3]).
- PIK3CD group is linked to AKT2/AKT1/AKT3 via Phosphatidylinositol-3,4,5-trisphosphate.
- AKT2/AKT1/AKT3 activates CHUK/IKBKB/IKBKG by phosphorylation.
- CHUK/IKBKB/IKBKG phosphorylates NFKBIA.
- NFKBIA dissociates from NFKB1/RELA.
- NFKB1/RELA induces expression of CCND1, XIAP group (XIAP, BIRC7, 101655890 [BIRC2_3], 101659133 [BIRC2_3], 115869468 [BIRC2_3], 115870648 [BIRC7_8]), BCL2L1/101659262 [BCL2L1], TRAF1 group (TRAF1, TRAF2, TRAF3, TRAF6, TRAF4, TRAF5), PTGS2 and NOS2.

[Genes]
- PIK3CD (101640675): phosphatidylinositol 4,5-bisphosphate 3-kinase catalytic subunit delta isoform [K00922; EC 2.7.1.153]
- PIK3CA (101641853): phosphatidylinositol 4,5-bisphosphate 3-kinase catalytic subunit alpha isoform [K00922; EC 2.7.1.153]
- PIK3CB (101654217): phosphatidylinositol 4,5-bisphosphate 3-kinase catalytic subunit beta isoform [K00922; EC 2.7.1.153]
- FHIT (101650949): bis(5'-adenosyl)-triphosphatase isoform X1 [K01522; EC 3.6.1.29]
- APAF1 (101656765): apoptotic protease-activating factor 1 [K02084]
- CDK4 (101654378): cyclin-dependent kinase 4 [K02089; EC 2.7.11.22]
- CDK6 (101645619): cyclin-dependent kinase 6 [K02091; EC 2.7.11.22]
- BAX (101646711): apoptosis regulator BAX [K02159]
- BCL2 (101659722): apoptosis regulator Bcl-2 [K02161]
- CASP3 (101643856): caspase-3 isoform X1 [K02187; EC 3.4.22.56]
- CDK2 (101642843): cyclin-dependent kinase 2 isoform X2 [K02206; EC 2.7.11.22]
- CKS2 (101659683): cyclin-dependent kinases regulatory subunit 2 [K02219]
- 115868772: cyclin-dependent kinases regulatory subunit 2-like [K02219]
- 115872862: cyclin-dependent kinases regulatory subunit 2-like [K02219]
- 115873335: cyclin-dependent kinases regulatory subunit 2-like [K02219]
- NFKB1 (101662652): nuclear factor NF-kappa-B p105 subunit isoform X1 [K02580]
- PIK3R1 (101655654): phosphatidylinositol 3-kinase regulatory subunit alpha isoform X1 [K02649]
- 101657368: phosphoinositide-3-kinase regulatory subunit alpha/beta/delta [K02649]
- PIK3R2 (101659995): phosphatidylinositol 3-kinase regulatory subunit beta [K02649]
- TRAF1 (101663447): LOW QUALITY PROTEIN: TNF receptor-associated factor 1 [K03172]
- TRAF2 (101643556): TNF receptor-associated factor 2 [K03173; EC 2.3.2.27]
- TRAF3 (101663779): TNF receptor-associated factor 3 isoform X1 [K03174]
- TRAF6 (101658809): TNF receptor-associated factor 6 [K03175; EC 2.3.2.27]
- POLK (101646356): DNA polymerase kappa isoform X1 [K03511; EC 2.7.7.7]
- SKP2 (101646103): S-phase kinase-associated protein 2 [K03875]
- MYC (101649029): myc proto-oncogene protein isoform X3 [K04377]
- CASP9 (101659735): caspase-9 [K04399; EC 3.4.22.62]
- GADD45A (101641486): growth arrest and DNA damage-inducible protein GADD45 alpha [K04402]
- GADD45B (101650390): growth arrest and DNA damage-inducible protein GADD45 beta [K04402]
- GADD45G (101660000): growth arrest and DNA damage-inducible protein GADD45 gamma [K04402]
- 101647784: LOW QUALITY PROTEIN: cellular tumor antigen p53-like [K04451]
- TP53 (101656530): cellular tumor antigen p53 [K04451]
- MAX (101647489): protein max isoform X2 [K04453]
- AKT2 (101643102): RAC-beta serine/threonine-protein kinase [K04456; EC 2.7.11.1]
- AKT1 (101649881): RAC-alpha serine/threonine-protein kinase [K04456; EC 2.7.11.1]
- AKT3 (101655315): RAC-gamma serine/threonine-protein kinase isoform X1 [K04456; EC 2.7.11.1]
- CHUK (101649582): inhibitor of nuclear factor kappa-B kinase subunit alpha [K04467; EC 2.7.11.10]
- CCND1 (101657154): G1/S-specific cyclin-D1 [K04503]
- BCL2L1 (101644838): bcl-2-like protein 1 isoform X1 [K04570]
- 101659262: bcl-2-like protein 1 [K04570]
- 101653356: cyclin-dependent kinase 4 inhibitor B [K04685]
- XIAP (101662600): E3 ubiquitin-protein ligase XIAP [K04725; EC 2.3.2.27]
- NFKBIA (101656238): NF-kappa-B inhibitor alpha [K04734]
- RELA (101663870): transcription factor p65 [K04735]
- LAMC1 (101650046): laminin subunit gamma-1 [K05635]
- LAMB1 (101659204): laminin subunit beta-1 [K05636]
- LAMA1 (101644673): laminin subunit alpha-1 [K05637]
- LAMA2 (101656678): laminin subunit alpha-2 isoform X1 [K05637]
- FN1 (101653760): fibronectin [K05717]
- ITGB1 (101652501): integrin beta-1 isoform X2 [K05719]
- PTK2 (101647889): focal adhesion kinase 1 isoform X12 [K05725; EC 2.7.10.2]
- COL4A1 (101640794): collagen alpha-1(IV) chain [K06237]
- COL4A2 (101641415): collagen alpha-2(IV) chain [K06237]
- COL4A4 (101643909): collagen alpha-4(IV) chain [K06237]
- COL4A3 (101644236): collagen alpha-3(IV) chain [K06237]
- COL4A6 (101652633): collagen alpha-6(IV) chain isoform X1 [K06237]
- COL4A5 (101653376): collagen alpha-5(IV) chain isoform X3 [K06237]
- LAMA5 (101646645): laminin subunit alpha-5 [K06240]
- LAMA3 (101656584): LOW QUALITY PROTEIN: laminin subunit alpha-3 [K06240]
- LAMA4 (101638457): laminin subunit alpha-4 [K06241]
- 101657059: laminin subunit beta-2-like [K06243]
- LAMB2 (101661367): laminin subunit beta-2 [K06243]
- LAMB3 (101651331): laminin subunit beta-3 [K06244]
- LAMC2 (101649731): laminin subunit gamma-2 [K06246]
- LAMC3 (101658928): laminin subunit gamma-3 [K06247]
- ITGA2B (101644908): LOW QUALITY PROTEIN: integrin alpha-IIb [K06476]
- ITGA2 (101651459): integrin alpha-2 [K06481]
- ITGA3 (101648576): LOW QUALITY PROTEIN: integrin alpha-3 [K06482]
- ITGA6 (101663608): integrin alpha-6 [K06485]
- ITGAV (101643277): integrin alpha-V [K06487]
- RB1 (101646101): retinoblastoma-associated protein isoform X5 [K06618]
- E2F3 (101646404): transcription factor E2F3 [K06620]
- CDKN1B (101641071): cyclin-dependent kinase inhibitor 1B [K06624]
- CDKN1A (101660587): cyclin-dependent kinase inhibitor 1 [K06625]
- CCNE1 (101649401): G1/S-specific cyclin-E1 isoform X1 [K06626]
- CCNE2 (101651720): G1/S-specific cyclin-E2 [K06626]
- IKBKB (101657011): inhibitor of nuclear factor kappa-B kinase subunit beta [K07209; EC 2.7.11.10]
- IKBKG (101648136): NF-kappa-B essential modulator isoform X1 [K07210]
- RXRA (101655182): retinoic acid receptor RXR-alpha [K08524]
- RXRB (101641553): retinoic acid receptor RXR-beta [K08525]
- RXRG (101661320): retinoic acid receptor RXR-gamma isoform X1 [K08526]
- RARB (101656479): retinoic acid receptor beta isoform X1 [K08528]
- 101650600: cytochrome c [K08738]
- 101661288: cytochrome c [K08738]
- E2F2 (101661819): transcription factor E2F2 [K09389]
- TRAF4 (101653562): TNF receptor-associated factor 4 [K09848]
- TRAF5 (101655200): TNF receptor-associated factor 5 [K09849]
- DDB2 (101659849): DNA damage-binding protein 2 isoform X1 [K10140]
- ZBTB17 (101658794): zinc finger and BTB domain-containing protein 17 isoform X1 [K10500]
- PTGS2 (101653785): prostaglandin G/H synthase 2 [K11987; EC 1.14.99.1]
- NOS2 (101657111): nitric oxide synthase, inducible [K13241; EC 1.14.13.39]
- BAK1 (101656097): bcl-2 homologous antagonist/killer [K14021]
- 101655890: baculoviral IAP repeat-containing protein 2/3 [K16060]
- 101659133: baculoviral IAP repeat-containing protein 2/3 [K16060]
- 115869468: baculoviral IAP repeat-containing protein 2/3 [K16060]
- BIRC7 (101642525): baculoviral IAP repeat-containing protein 7 isoform X1 [K16061]
- 115870648: LOW QUALITY PROTEIN: baculoviral IAP repeat-containing protein 7-like [K16061]
- E2F1 (101660509): transcription factor E2F1 [K17454]

The pathway described above: Small cell lung cancer - Echinops telfairi (small Madagascar hedgehog)
KEGG pathway etf05222
Class: Human Diseases > Cancer: specific types
